Organism: Danaus chrysippus. Proteins placed by automatic annotation (unreviewed entries).

Sub-pathway: S-adenosylmethioninamine from S-adenosyl-L-methionine
Step 1 of 1: adenosylmethionine decarboxylase (EC 4.1.1.50). Genes: DCHRY22_LOCUS5803 (A0A8J2QLF4)
  S-adenosyl-L-methionine + H(+) = S-adenosyl 3-(methylsulfanyl)propylamine + CO2 [RHEA:15981]

Pathway: S-adenosylmethioninamine biosynthesis (amine and polyamine biosynthesis) in Danaus chrysippus.
